UDP-alpha-D-xylose biosynthesis in Naja naja

Class: Nucleotide-sugar biosynthesis. Proteins placed by automatic annotation (unreviewed entries).

Sub-pathway: UDP-alpha-D-xylose from UDP-alpha-D-glucuronate
Step 1 of 1: UDP-glucuronate decarboxylase (EC 4.1.1.35). Genes: UXS1 (A0A8C6XG26)
  UDP-alpha-D-glucuronate + H(+) = UDP-alpha-D-xylose + CO2 [RHEA:23916]
